Lipid metabolism > glycerolipid biosynthesis > phosphatidylethanolamine > mitochondrial phosphatidylserine decarboxylation pathway > membrane juxtaposition-dependent route > MICOS complex
Saccharum spontaneum, MapMan bin assignment (PLAZA 5.0)

Identifier: 5.2.4.3.2.1
Parent bin: Lipid metabolism > glycerolipid biosynthesis > phosphatidylethanolamine > mitochondrial phosphatidylserine decarboxylation pathway > membrane juxtaposition-dependent route
Child terms with annotated genes: Lipid metabolism > glycerolipid biosynthesis > phosphatidylethanolamine > mitochondrial phosphatidylserine decarboxylation pathway > membrane juxtaposition-dependent route > MICOS complex > component Mic60 (1); Lipid metabolism > glycerolipid biosynthesis > phosphatidylethanolamine > mitochondrial phosphatidylserine decarboxylation pathway > membrane juxtaposition-dependent route > MICOS complex > component Mic10 (3); Lipid metabolism > glycerolipid biosynthesis > phosphatidylethanolamine > mitochondrial phosphatidylserine decarboxylation pathway > membrane juxtaposition-dependent route > MICOS complex > component DGS1 (4)

Lipid metabolism > glycerolipid biosynthesis > phosphatidylethanolamine > mitochondrial phosphatidylserine decarboxylation pathway > membrane juxtaposition-dependent route > MICOS complex > component Mic60 (1):
- Sspon.05G0037030-1D

Lipid metabolism > glycerolipid biosynthesis > phosphatidylethanolamine > mitochondrial phosphatidylserine decarboxylation pathway > membrane juxtaposition-dependent route > MICOS complex > component Mic10 (3):
- Sspon.01G0032310-2B
- Sspon.01G0032310-3D
- Sspon.01G0032310-1A

Lipid metabolism > glycerolipid biosynthesis > phosphatidylethanolamine > mitochondrial phosphatidylserine decarboxylation pathway > membrane juxtaposition-dependent route > MICOS complex > component DGS1 (4):
Sspon.01G0016690-1A, Sspon.01G0016690-2B, Sspon.01G0016690-3C, Sspon.01G0016690-4D
